UDP-alpha-D-xylose biosynthesis in Arenibacter echinorum

Class: Nucleotide-sugar biosynthesis. Proteins placed by automatic annotation (unreviewed entries).

Other members. Genes: LV92_01271 (A0A327RE03)
